Sec pathway in Mariniflexile TRM1-10

Genome GCF_003425985.1 (Bacteroidota); 7 of 9 orthologous groups present.

- SecA, Preprotein translocase subunit SecA (COG0653): CJ739_RS00945 (WP_117172198.1, 1117 aa)
- SecB, Preprotein translocase subunit SecB (COG1952): CJ739_RS08950 (WP_117174476.1, 148 aa)
- SecE, Preprotein translocase subunit SecE (COG0690): CJ739_RS13340 (WP_117176152.1, 64 aa)
- SecY, Preprotein translocase subunit SecY (COG0201): CJ739_RS02265 (WP_117172437.1, 448 aa)
- Srp, Signal recognition particle GTPase Srp/Ffh (COG0541): CJ739_RS03690 (WP_117172697.1, 442 aa)
- FtsY, Signal recognition particle GTPase FtsY (COG0552): CJ739_RS13575 (WP_117176237.1, 317 aa)
- YidC, Membrane protein insertase Oxa1/YidC/SpoIIIJ (COG0706): CJ739_RS19745 (WP_117178479.1, 631 aa)
Not found in this genome: SecG (COG1314), Oxa1 (COG1422)
